Cysteine Metabolism in Meiothermus chliarophilus DSM 9957
Subsystem of EMBL GEMs Meiothermus chliarophilus DSM 9957, a genome-scale metabolic model of Meiothermus chliarophilus DSM 9957. It holds 13 reactions and 15 genes.
The model file names no subsystems; reactions are grouped by the subsystem or pathway that their identifiers have in BiGG, VMH, KEGG or MetaCyc, so a group may be only a fragment of its pathway.

1. Alanyl aminopeptidase (cys-gly) (AMPTASECG), EC 3.4.13.18
   Cys-Gly + H2O → L-Cysteine + Glycine  (cytosol)
   Genes: WP_027892629.1 or WP_027892840.1

2. Cysteine synthase  Thiosulfate (AHSERL4), EC 2.5.1.47, 2.5.1.49, 4.2.99.8
   O-Acetyl-L-serine + Reduced thioredoxin + Thiosulfate ⇌ Acetate + L-Cysteine + H+ + Sulfite + Oxidized thioredoxin  (cytosol)
   Genes: WP_027892306.1

3. Cysteine Desulfhydrase (CYSDS), EC 4.4.1.8
   L-Cysteine + H2O → Hydrogen sulfide + Ammonium + Pyruvate  (cytosol)
   Genes: WP_027891513.1 or WP_027892994.1

4. Cysteine synthase (CYSS), EC 2.5.1.65
   O-Acetyl-L-serine + Hydrogen sulfide → Acetate + L-Cysteine + H+  (cytosol)
   Genes: WP_027892306.1 or WP_027893040.1

5. Cysteine desulfurase (CYSDSF)
   L-Cysteine → L-Alanine + Sulfur  (cytosol)
   Genes: WP_027892629.1

6. Cysteine synthase (CYSS_2), EC 2.5.1.47, 2.5.1.65
   O-Acetyl-L-serine + Hydrogen sulfide → Acetate + L-Cysteine  (cytosol)
   Genes: WP_027892306.1

7. Sulfate adenyltransferase (SADT2), EC 2.7.7.4
   ATP + GTP + H2O + Sulfate → Adenosine 5'-phosphosulfate + GDP + Phosphate + Diphosphate  (cytosol)
   Genes: WP_027892136.1

8. Adenylyl-sulfate kinase (ADSK), EC 2.7.1.25
   Adenosine 5'-phosphosulfate + ATP → ADP + H+ + 3'-Phosphoadenylyl sulfate  (cytosol)
   Genes: WP_027892284.1 or WP_027892446.1

9. Phosphoadenylyl-sulfate reductase (thioredoxin) (PAPSR), EC 1.8.4.8
   3'-Phosphoadenylyl sulfate + Reduced thioredoxin → 2 H+ + Adenosine 3',5'-bisphosphate + Sulfite + Oxidized thioredoxin  (cytosol)
   Genes: WP_027891120.1 or WP_027891744.1 or WP_051304077.1

10. 3',5'-bisphosphate nucleotidase (BPNT), EC 3.1.3.7
   H2O + Adenosine 3',5'-bisphosphate → AMP + Phosphate  (cytosol)
   Genes: WP_027894047.1

11. Serine O-acetyltransferase (SERAT), EC 2.3.1.30
   Acetyl-CoA + L-Serine ⇌ O-Acetyl-L-serine + CoA  (cytosol)
   Genes: WP_027891908.1

12. O-acetyl-L-serine sulfhydrylase (SLCYSS), EC 2.5.1.47
   O-Acetyl-L-serine + Thiosulfate → Acetate + S-Sulfo-L-cysteine  (cytosol)
   Genes: WP_027892306.1 or WP_027893122.1

13. S-sulfo-L-cysteine sulfite lyase (SCYSSL)
   2 Reduced glutathione + S-Sulfo-L-cysteine → L-Cysteine + Oxidized glutathione + H+ + Sulfite  (cytosol)

Genes: WP_027892284.1, WP_027892446.1, WP_027892306.1, WP_027892629.1, WP_027892840.1, WP_027894047.1, WP_027891513.1, WP_027892994.1, WP_027893040.1, WP_027891120.1, WP_027891744.1, WP_051304077.1, WP_027892136.1, WP_027891908.1, WP_027893122.1